L-tyrosine biosynthesis in Paenibacillus stellifer

Class: Amino-acid biosynthesis. Proteins placed by automatic annotation (unreviewed entries).

Sub-pathway: (4-hydroxyphenyl)pyruvate from prephenate (NAD(+) route)
Step 1 of 1: prephenate dehydrogenase (EC 1.3.1.12). Genes: PSTEL_17435 (A0A089N763)
  prephenate + NAD(+) = 3-(4-hydroxyphenyl)pyruvate + CO2 + NADH [RHEA:13869]
